Organism: Setophaga kirtlandii. Proteins placed by automatic annotation (unreviewed entries).

Sub-pathway: D-glucuronate from myo-inositol
Step 1 of 1: inositol oxygenase (EC 1.13.99.1). Genes: Miox (SETKIR_R08863, A0A7L0Q9F8)
  myo-inositol + O2 = D-glucuronate + H2O + H(+) [RHEA:23696]

Pathway: myo-inositol degradation into D-glucuronate (polyol metabolism) in Setophaga kirtlandii.
